Protein lipoylation via exogenous pathway in Bipolaris maydis C5

Class: Protein modification. Proteins placed by automatic annotation (unreviewed entries).

Other members. Genes: COCHEDRAFT_1162134 (M2V9T8)
